# Sphfalx0008s0027 targets

Organism: Sphagnum fallax
Source: PlantRegMap
Method: promoter scan with the factor's binding motif, no further support

Genes with the motif in their promoter (753):
Sphfalx0000s0018, Sphfalx0000s0033, Sphfalx0000s0214, Sphfalx0000s0266, Sphfalx0000s0269, Sphfalx0000s0400, Sphfalx0000s0418, Sphfalx0000s0482, Sphfalx0000s0556, Sphfalx0000s0566, Sphfalx0000s0606, Sphfalx0000s0656, Sphfalx0000s0701, Sphfalx0000s0763, Sphfalx0001s0008, Sphfalx0001s0015, Sphfalx0001s0044, Sphfalx0001s0126, Sphfalx0001s0131, Sphfalx0001s0142, Sphfalx0001s0171, Sphfalx0001s0179, Sphfalx0001s0184, Sphfalx0001s0227, Sphfalx0001s0283,
Sphfalx0001s0297, Sphfalx0001s0302, Sphfalx0001s0305, Sphfalx0001s0315, Sphfalx0001s0321, Sphfalx0001s0326, Sphfalx0001s0329, Sphfalx0001s0403, Sphfalx0002s0130, Sphfalx0002s0148, Sphfalx0002s0149, Sphfalx0002s0189, Sphfalx0002s0250, Sphfalx0002s0256, Sphfalx0002s0275, Sphfalx0002s0323, Sphfalx0002s0326, Sphfalx0002s0336, Sphfalx0002s0341, Sphfalx0002s0405, Sphfalx0002s0444, Sphfalx0003s0021, Sphfalx0003s0041, Sphfalx0003s0077, Sphfalx0003s0124,
Sphfalx0003s0143, Sphfalx0003s0225, Sphfalx0003s0270, Sphfalx0003s0306, Sphfalx0003s0312, Sphfalx0003s0327, Sphfalx0003s0352, Sphfalx0003s0362, Sphfalx0003s0398, Sphfalx0004s0038, Sphfalx0004s0167, Sphfalx0004s0206, Sphfalx0004s0233, Sphfalx0004s0244, Sphfalx0004s0262, Sphfalx0004s0270, Sphfalx0004s0279, Sphfalx0004s0290, Sphfalx0004s0305, Sphfalx0005s0019, Sphfalx0005s0053, Sphfalx0005s0072, Sphfalx0005s0079, Sphfalx0005s0082, Sphfalx0005s0090,
Sphfalx0005s0135, Sphfalx0005s0154, Sphfalx0005s0227, Sphfalx0005s0285, Sphfalx0005s0341, Sphfalx0006s0065, Sphfalx0006s0146, Sphfalx0006s0153, Sphfalx0006s0157, Sphfalx0006s0249, Sphfalx0006s0319, Sphfalx0006s0356, Sphfalx0007s0009, Sphfalx0007s0015, Sphfalx0007s0031, Sphfalx0007s0050, Sphfalx0007s0051, Sphfalx0007s0105, Sphfalx0007s0109, Sphfalx0007s0159, Sphfalx0007s0170, Sphfalx0007s0237, Sphfalx0007s0309, Sphfalx0008s0113, Sphfalx0008s0114,
Sphfalx0008s0153, Sphfalx0008s0156, Sphfalx0008s0209, Sphfalx0008s0219, Sphfalx0008s0232, Sphfalx0009s0024, Sphfalx0009s0037, Sphfalx0009s0087, Sphfalx0009s0117, Sphfalx0009s0121, Sphfalx0009s0156, Sphfalx0009s0183, Sphfalx0009s0207, Sphfalx0009s0226, Sphfalx0009s0243, Sphfalx0009s0244, Sphfalx0009s0280, Sphfalx0009s0285, Sphfalx0009s0294, Sphfalx0009s0296, Sphfalx0010s0026, Sphfalx0010s0047, Sphfalx0010s0050, Sphfalx0010s0061, Sphfalx0010s0062,
Sphfalx0010s0073, Sphfalx0010s0141, Sphfalx0010s0158, Sphfalx0010s0202, Sphfalx0010s0223, Sphfalx0010s0245, Sphfalx0010s0261, Sphfalx0010s0268, Sphfalx0011s0009, Sphfalx0011s0091, Sphfalx0011s0140, Sphfalx0011s0144, Sphfalx0011s0188, Sphfalx0011s0212, Sphfalx0011s0222, Sphfalx0011s0241, Sphfalx0012s0007, Sphfalx0012s0039, Sphfalx0012s0045, Sphfalx0012s0072, Sphfalx0012s0077, Sphfalx0012s0082, Sphfalx0012s0138, Sphfalx0012s0159, Sphfalx0012s0192,
Sphfalx0012s0209, Sphfalx0012s0210, Sphfalx0012s0212, Sphfalx0012s0236, Sphfalx0013s0045, Sphfalx0013s0071, Sphfalx0013s0072, Sphfalx0013s0097, Sphfalx0013s0109, Sphfalx0013s0140, Sphfalx0013s0174, Sphfalx0013s0235, Sphfalx0013s0268, Sphfalx0013s0284, Sphfalx0014s0052, Sphfalx0014s0082, Sphfalx0014s0217, Sphfalx0014s0219, Sphfalx0014s0221, Sphfalx0015s0005, Sphfalx0015s0054, Sphfalx0015s0056, Sphfalx0015s0059, Sphfalx0015s0132, Sphfalx0015s0176,
Sphfalx0015s0235, Sphfalx0016s0023, Sphfalx0016s0060, Sphfalx0016s0118, Sphfalx0016s0128, Sphfalx0016s0131, Sphfalx0016s0132, Sphfalx0016s0179, Sphfalx0016s0204, Sphfalx0016s0269, Sphfalx0017s0014, Sphfalx0017s0019, Sphfalx0017s0025, Sphfalx0017s0058, Sphfalx0017s0076, Sphfalx0017s0077, Sphfalx0017s0080, Sphfalx0017s0086, Sphfalx0017s0105, Sphfalx0017s0137, Sphfalx0017s0187, Sphfalx0018s0004, Sphfalx0018s0056, Sphfalx0019s0019, Sphfalx0019s0028,
Sphfalx0019s0029, Sphfalx0019s0088, Sphfalx0019s0102, Sphfalx0019s0120, Sphfalx0019s0128, Sphfalx0019s0150, Sphfalx0019s0206, Sphfalx0020s0041, Sphfalx0020s0095, Sphfalx0020s0137, Sphfalx0020s0190, Sphfalx0020s0227, Sphfalx0021s0117, Sphfalx0021s0174, Sphfalx0021s0185, Sphfalx0022s0008, Sphfalx0022s0039, Sphfalx0022s0052, Sphfalx0022s0176, Sphfalx0022s0177, Sphfalx0022s0184, Sphfalx0023s0007, Sphfalx0023s0066, Sphfalx0023s0094, Sphfalx0023s0127,
Sphfalx0023s0164, Sphfalx0024s0068, Sphfalx0024s0071, Sphfalx0024s0087, Sphfalx0024s0103, Sphfalx0024s0138, Sphfalx0024s0164, Sphfalx0025s0078, Sphfalx0025s0113, Sphfalx0025s0114, Sphfalx0025s0124, Sphfalx0025s0142, Sphfalx0025s0173, Sphfalx0026s0024, Sphfalx0026s0073, Sphfalx0026s0120, Sphfalx0026s0169, Sphfalx0027s0073, Sphfalx0027s0136, Sphfalx0028s0004, Sphfalx0028s0014, Sphfalx0028s0035, Sphfalx0028s0057, Sphfalx0028s0170, Sphfalx0028s0186,
Sphfalx0029s0001, Sphfalx0029s0190, Sphfalx0030s0019, Sphfalx0030s0075, Sphfalx0030s0079, Sphfalx0030s0148, Sphfalx0030s0167, Sphfalx0030s0173, Sphfalx0031s0042, Sphfalx0031s0092, Sphfalx0031s0138, Sphfalx0031s0141, Sphfalx0031s0148, Sphfalx0032s0016, Sphfalx0032s0021, Sphfalx0032s0022, Sphfalx0032s0023, Sphfalx0032s0056, Sphfalx0032s0134, Sphfalx0032s0152, Sphfalx0033s0045, Sphfalx0033s0114, Sphfalx0033s0119, Sphfalx0033s0138, Sphfalx0034s0023,
Sphfalx0034s0028, Sphfalx0034s0040, Sphfalx0034s0043, Sphfalx0034s0048, Sphfalx0034s0065, Sphfalx0034s0068, Sphfalx0034s0083, Sphfalx0034s0092, Sphfalx0034s0130, Sphfalx0034s0162, Sphfalx0034s0176, Sphfalx0034s0187, Sphfalx0034s0188, Sphfalx0035s0007, Sphfalx0035s0097, Sphfalx0035s0135, Sphfalx0035s0158, Sphfalx0035s0161, Sphfalx0036s0034, Sphfalx0036s0057, Sphfalx0036s0077, Sphfalx0036s0079, Sphfalx0036s0130, Sphfalx0037s0052, Sphfalx0037s0064,
Sphfalx0037s0105, Sphfalx0037s0114, Sphfalx0037s0128, Sphfalx0037s0158, Sphfalx0038s0002, Sphfalx0038s0053, Sphfalx0038s0055, Sphfalx0038s0072, Sphfalx0038s0101, Sphfalx0039s0028, Sphfalx0039s0052, Sphfalx0039s0066, Sphfalx0039s0067, Sphfalx0039s0094, Sphfalx0039s0097, Sphfalx0039s0118, Sphfalx0039s0136, Sphfalx0040s0006, Sphfalx0040s0008, Sphfalx0040s0085, Sphfalx0040s0094, Sphfalx0040s0095, Sphfalx0040s0136, Sphfalx0040s0173, Sphfalx0040s0184,
Sphfalx0040s0199, Sphfalx0041s0087, Sphfalx0041s0096, Sphfalx0042s0013, Sphfalx0042s0025, Sphfalx0042s0049, Sphfalx0042s0062, Sphfalx0042s0084, Sphfalx0042s0105, Sphfalx0042s0114, Sphfalx0042s0135, Sphfalx0042s0140, Sphfalx0042s0145, Sphfalx0042s0147, Sphfalx0043s0144, Sphfalx0044s0003, Sphfalx0044s0034, Sphfalx0044s0036, Sphfalx0044s0091, Sphfalx0044s0102, Sphfalx0044s0109, Sphfalx0045s0003, Sphfalx0045s0012, Sphfalx0045s0016, Sphfalx0045s0063,
Sphfalx0046s0096, Sphfalx0047s0021, Sphfalx0047s0030, Sphfalx0047s0127, Sphfalx0047s0139, Sphfalx0047s0140, Sphfalx0048s0024, Sphfalx0048s0046, Sphfalx0048s0059, Sphfalx0049s0069, Sphfalx0049s0070, Sphfalx0049s0075, Sphfalx0049s0092, Sphfalx0050s0009, Sphfalx0050s0069, Sphfalx0050s0078, Sphfalx0050s0079, Sphfalx0050s0086, Sphfalx0052s0020, Sphfalx0052s0030, Sphfalx0052s0074, Sphfalx0053s0005, Sphfalx0053s0041, Sphfalx0053s0080, Sphfalx0053s0083,
Sphfalx0053s0089, Sphfalx0053s0116, Sphfalx0053s0136, Sphfalx0054s0054, Sphfalx0055s0014, Sphfalx0055s0043, Sphfalx0055s0046, Sphfalx0055s0106, Sphfalx0056s0005, Sphfalx0056s0007, Sphfalx0056s0027, Sphfalx0056s0057, Sphfalx0057s0041, Sphfalx0057s0053, Sphfalx0057s0106, Sphfalx0058s0082, Sphfalx0058s0092, Sphfalx0059s0022, Sphfalx0059s0034, Sphfalx0059s0036, Sphfalx0060s0055, Sphfalx0060s0114, Sphfalx0061s0036, Sphfalx0061s0042, Sphfalx0061s0049,
Sphfalx0061s0060, Sphfalx0061s0072, Sphfalx0061s0085, Sphfalx0061s0090, Sphfalx0061s0103, Sphfalx0062s0007, Sphfalx0062s0094, Sphfalx0063s0039, Sphfalx0065s0074, Sphfalx0066s0019, Sphfalx0066s0034, Sphfalx0066s0068, Sphfalx0067s0065, Sphfalx0067s0106, Sphfalx0067s0117, Sphfalx0068s0015, Sphfalx0068s0056, Sphfalx0068s0061, Sphfalx0068s0068, Sphfalx0068s0072, Sphfalx0069s0043, Sphfalx0070s0009, Sphfalx0070s0069, Sphfalx0071s0027, Sphfalx0071s0096,
Sphfalx0073s0025, Sphfalx0073s0026, Sphfalx0073s0038, Sphfalx0073s0055, Sphfalx0073s0084, Sphfalx0074s0012, Sphfalx0074s0024, Sphfalx0074s0028, Sphfalx0074s0059, Sphfalx0074s0081, Sphfalx0075s0009, Sphfalx0075s0018, Sphfalx0075s0032, Sphfalx0075s0054, Sphfalx0075s0063, Sphfalx0075s0098, Sphfalx0076s0001, Sphfalx0076s0013, Sphfalx0076s0034, Sphfalx0076s0042, Sphfalx0076s0085, Sphfalx0077s0053, Sphfalx0078s0017, Sphfalx0078s0098, Sphfalx0078s0099,
Sphfalx0079s0011, Sphfalx0079s0030, Sphfalx0079s0063, Sphfalx0079s0097, Sphfalx0079s0104, Sphfalx0080s0007, Sphfalx0080s0068, Sphfalx0081s0001, Sphfalx0081s0106, Sphfalx0082s0060, Sphfalx0082s0086, Sphfalx0082s0114, Sphfalx0085s0026, Sphfalx0086s0005, Sphfalx0086s0036, Sphfalx0086s0045, Sphfalx0087s0017, Sphfalx0087s0059, Sphfalx0087s0075, Sphfalx0087s0084, Sphfalx0087s0096, Sphfalx0088s0024, Sphfalx0088s0031, Sphfalx0089s0004, Sphfalx0090s0021,
Sphfalx0091s0001, Sphfalx0091s0002, Sphfalx0091s0019, Sphfalx0091s0031, Sphfalx0091s0050, Sphfalx0092s0030, Sphfalx0092s0041, Sphfalx0092s0070, Sphfalx0092s0076, Sphfalx0093s0014, Sphfalx0093s0030, Sphfalx0093s0084, Sphfalx0094s0020, Sphfalx0094s0039, Sphfalx0095s0062, Sphfalx0096s0029, Sphfalx0096s0030, Sphfalx0096s0055, Sphfalx0096s0074, Sphfalx0097s0043, Sphfalx0097s0068, Sphfalx0097s0085, Sphfalx0098s0020, Sphfalx0099s0053, Sphfalx0100s0009,
Sphfalx0100s0024, Sphfalx0100s0055, Sphfalx0100s0070, Sphfalx0101s0017, Sphfalx0102s0019, Sphfalx0102s0103, Sphfalx0106s0046, Sphfalx0107s0040, Sphfalx0107s0041, Sphfalx0107s0050, Sphfalx0107s0072, Sphfalx0108s0019, Sphfalx0109s0048, Sphfalx0109s0068, Sphfalx0109s0075, Sphfalx0111s0007, Sphfalx0111s0039, Sphfalx0111s0058, Sphfalx0112s0028, Sphfalx0112s0051, Sphfalx0112s0067, Sphfalx0113s0033, Sphfalx0113s0044, Sphfalx0113s0053, Sphfalx0114s0013,
Sphfalx0114s0031, Sphfalx0114s0052, Sphfalx0114s0054, Sphfalx0115s0008, Sphfalx0116s0003, Sphfalx0116s0031, Sphfalx0117s0040, Sphfalx0117s0068, Sphfalx0118s0018, Sphfalx0118s0019, Sphfalx0118s0029, Sphfalx0118s0052, Sphfalx0120s0005, Sphfalx0120s0010, Sphfalx0121s0008, Sphfalx0121s0028, Sphfalx0121s0038, Sphfalx0122s0033, Sphfalx0123s0013, Sphfalx0124s0042, Sphfalx0125s0015, Sphfalx0125s0030, Sphfalx0126s0002, Sphfalx0126s0045, Sphfalx0126s0068,
Sphfalx0127s0026, Sphfalx0128s0012, Sphfalx0129s0017, Sphfalx0129s0033, Sphfalx0130s0007, Sphfalx0132s0034, Sphfalx0132s0043, Sphfalx0133s0002, Sphfalx0133s0032, Sphfalx0134s0021, Sphfalx0136s0001, Sphfalx0136s0004, Sphfalx0136s0005, Sphfalx0136s0019, Sphfalx0136s0021, Sphfalx0138s0015, Sphfalx0138s0020, Sphfalx0139s0011, Sphfalx0139s0021, Sphfalx0140s0002, Sphfalx0141s0005, Sphfalx0141s0017, Sphfalx0141s0026, Sphfalx0142s0021, Sphfalx0143s0009,
Sphfalx0143s0011, Sphfalx0143s0031, Sphfalx0143s0033, Sphfalx0143s0036, Sphfalx0143s0046, Sphfalx0144s0009, Sphfalx0144s0022, Sphfalx0145s0014, Sphfalx0146s0054, Sphfalx0148s0023, Sphfalx0150s0013, Sphfalx0150s0014, Sphfalx0150s0018, Sphfalx0150s0035, Sphfalx0151s0005, Sphfalx0154s0023, Sphfalx0154s0046, Sphfalx0156s0018, Sphfalx0156s0022, Sphfalx0156s0039, Sphfalx0156s0040, Sphfalx0156s0046, Sphfalx0157s0025, Sphfalx0158s0027, Sphfalx0159s0002,
Sphfalx0160s0002, Sphfalx0160s0023, Sphfalx0161s0007, Sphfalx0161s0009, Sphfalx0161s0010, Sphfalx0161s0017, Sphfalx0162s0051, Sphfalx0163s0033, Sphfalx0165s0014, Sphfalx0168s0007, Sphfalx0168s0032, Sphfalx0168s0034, Sphfalx0169s0002, Sphfalx0169s0036, Sphfalx0170s0005, Sphfalx0173s0018, Sphfalx0176s0023, Sphfalx0176s0042, Sphfalx0177s0004, Sphfalx0177s0024, Sphfalx0177s0032, Sphfalx0177s0042, Sphfalx0177s0048, Sphfalx0178s0023, Sphfalx0181s0021,
Sphfalx0181s0030, Sphfalx0181s0037, Sphfalx0182s0029, Sphfalx0183s0025, Sphfalx0183s0041, Sphfalx0184s0007, Sphfalx0186s0017, Sphfalx0187s0037, Sphfalx0188s0002, Sphfalx0194s0013, Sphfalx0196s0018, Sphfalx0196s0033, Sphfalx0197s0005, Sphfalx0198s0020, Sphfalx0198s0023, Sphfalx0199s0023, Sphfalx0199s0027, Sphfalx0201s0002, Sphfalx0203s0009, Sphfalx0205s0007, Sphfalx0205s0014, Sphfalx0206s0035, Sphfalx0207s0012, Sphfalx0207s0024, Sphfalx0207s0025,
Sphfalx0207s0033, Sphfalx0212s0013, Sphfalx0213s0030, Sphfalx0214s0031, Sphfalx0215s0001, Sphfalx0216s0012, Sphfalx0216s0013, Sphfalx0217s0004, Sphfalx0217s0016, Sphfalx0223s0024, Sphfalx0226s0004, Sphfalx0226s0014, Sphfalx0226s0023, Sphfalx0227s0001, Sphfalx0229s0003, Sphfalx0229s0025, Sphfalx0230s0001, Sphfalx0230s0002, Sphfalx0231s0003, Sphfalx0231s0040, Sphfalx0232s0004, Sphfalx0236s0013, Sphfalx0237s0015, Sphfalx0238s0029, Sphfalx0238s0033,
Sphfalx0241s0007, Sphfalx0242s0020, Sphfalx0247s0001, Sphfalx0247s0017, Sphfalx0248s0022, Sphfalx0249s0003, Sphfalx0250s0005, Sphfalx0250s0016, Sphfalx0252s0009, Sphfalx0253s0013, Sphfalx0261s0007, Sphfalx0261s0008, Sphfalx0265s0008, Sphfalx0268s0004, Sphfalx0271s0020, Sphfalx0273s0017, Sphfalx0276s0014, Sphfalx0278s0010, Sphfalx0279s0013, Sphfalx0280s0012, Sphfalx0281s0023, Sphfalx0282s0003, Sphfalx0282s0009, Sphfalx0283s0014, Sphfalx0284s0010,
Sphfalx0288s0001, Sphfalx0288s0014, Sphfalx0290s0005, Sphfalx0291s0005, Sphfalx0293s0006, Sphfalx0293s0015, Sphfalx0293s0021, Sphfalx0294s0017, Sphfalx0300s0010, Sphfalx0304s0002, Sphfalx0314s0003, Sphfalx0315s0007, Sphfalx0315s0008, Sphfalx0321s0009, Sphfalx0323s0009, Sphfalx0328s0010, Sphfalx0338s0008, Sphfalx0366s0005, Sphfalx0367s0001, Sphfalx0368s0008, Sphfalx0369s0010, Sphfalx0370s0003, Sphfalx0372s0002, Sphfalx0379s0001, Sphfalx0386s0004,
Sphfalx0386s0006, Sphfalx0391s0001, Sphfalx0391s0002, Sphfalx0393s0001, Sphfalx0400s0003, Sphfalx0405s0001, Sphfalx0413s0002, Sphfalx0423s0005, Sphfalx0424s0003, Sphfalx0430s0002, Sphfalx0431s0002, Sphfalx0433s0005, Sphfalx0435s0001, Sphfalx0436s0002, Sphfalx0436s0003, Sphfalx0439s0001, Sphfalx0479s0001, Sphfalx0493s0002, Sphfalx0496s0002, Sphfalx0498s0003, Sphfalx0502s0001, Sphfalx0524s0002, Sphfalx0528s0002, Sphfalx0541s0001, Sphfalx0541s0002,
Sphfalx0542s0002, Sphfalx0651s0001, Sphfalx0671s0002
